Purine salvage in Vitis vinifera

Organism: Vitis vinifera. PlantSEED functional roles with their genes and reactions; genes were assigned by protein similarity to curated Arabidopsis enzymes.

Adenosine kinase (EC 2.7.1.20)
  genes: GSVIVT01016255001, GSVIVT01016250001
  ATP + Adenosine <=> ADP + AMP + H+
Adenine phosphoribosyltransferase (EC 2.4.2.7)
  genes: GSVIVT01009358001, GSVIVT01005518001
  PPi + AMP <=> PRPP + Adenine
Guanine phosphoribosyltransferase (EC 2.4.2.8)
  genes: GSVIVT01013701001
  PPi + GMP <=> PRPP + Guanine
Adenosine nucleosidase (EC 3.2.2.7)
  genes: GSVIVT01022017001, GSVIVT01017838001, GSVIVT01033806001
  H2O + Adenosine => Adenine + beta-D-Ribofuranose

Class: Nucleic acids

MetaCyc pathways covered: guanine and guanosine salvage II; adenine and adenosine salvage II; adenine and adenosine salvage VI